A KEGG organism pathway
Organism: Acinetobacter soli (Prokaryotes > Bacteria > other Gammaproteobacteria > Acinetobacter)
The steps and any description are KEGG's general ones. This genome's genes are matched to them by orthology.

## Reactions
* 5-Oxopentanoate <=> Glutarate. 5-Oxopentanoate + NAD+ + H2O <=> Glutarate + NADH + H+ (R02401, EC 1.2.1.20). Catalysed by succinate-semialdehyde dehydrogenase / glutarate-semialdehyde dehydrogenase: gabD (BEN76_02115), BEN76_08785, gabD (BEN76_12095).
* Glutarate => Glutaryl-CoA. Glutarate + Succinyl-CoA <=> Glutaryl-CoA + Succinate (R13035, EC 2.8.3.-). Catalysed by glutaryl-CoA transferase: BEN76_04670.
* Glutaryl-CoA => Crotonoyl-CoA. Glutaryl-CoA + Electron-transferring flavoprotein <=> Crotonoyl-CoA + Reduced electron-transferring flavoprotein + CO2 (R02488, EC 1.3.8.6). Catalysed by glutaryl-CoA dehydrogenase: BEN76_04510.
* Crotonoyl-CoA => (S)-3-Hydroxybutanoyl-CoA. (S)-3-Hydroxybutanoyl-CoA <=> Crotonoyl-CoA + H2O (R03026, EC 4.2.1.17). Catalysed by enoyl-CoA hydratase: BEN76_05340, BEN76_04705; 3-hydroxyacyl-CoA dehydrogenase / enoyl-CoA hydratase / 3-hydroxybutyryl-CoA epimerase: BEN76_00110; 3-hydroxyacyl-CoA dehydrogenase / enoyl-CoA hydratase / 3-hydroxybutyryl-CoA epimerase / enoyl-CoA isomerase: BEN76_14775.
* (S)-3-Hydroxybutanoyl-CoA <=> Acetoacetyl-CoA. (S)-3-Hydroxybutanoyl-CoA + NAD+ <=> Acetoacetyl-CoA + NADH + H+ (R01975, EC 1.1.1.35). Catalysed by 3-hydroxyacyl-CoA dehydrogenase / enoyl-CoA hydratase / 3-hydroxybutyryl-CoA epimerase: BEN76_00110; 3-hydroxyacyl-CoA dehydrogenase / enoyl-CoA hydratase / 3-hydroxybutyryl-CoA epimerase / enoyl-CoA isomerase: BEN76_14775.
* Acetoacetyl-CoA => Acetyl-CoA. 2 Acetyl-CoA <=> CoA + Acetoacetyl-CoA (R00238, EC 2.3.1.9). Catalysed by acetyl-CoA C-acetyltransferase: BEN76_00115, BEN76_02195, BEN76_05795, BEN76_10080, BEN76_16435, BEN76_16455.
* [Dihydrolipoyllysine-residue succinyltransferase] S-glutaryldihydrolipoyllysine => Glutaryl-CoA. Glutaryl-CoA + Enzyme N6-(dihydrolipoyl)lysine <=> CoA + [Dihydrolipoyllysine-residue succinyltransferase] S-glutaryldihydrolipoyllysine (R02571, EC 2.3.1.61). Catalysed by 2-oxoglutarate dehydrogenase E2 component (dihydrolipoamide succinyltransferase): BEN76_00660.
* Enzyme N6-(dihydrolipoyl)lysine => Enzyme N6-(lipoyl)lysine. Enzyme N6-(dihydrolipoyl)lysine + NAD+ <=> Enzyme N6-(lipoyl)lysine + NADH + H+ (R07618, EC 1.8.1.4). Catalysed by dihydrolipoyl dehydrogenase: BEN76_06220, BEN76_00665, BEN76_10815.
* 4-Trimethylammoniobutanal => 4-Trimethylammoniobutanoate. 4-Trimethylammoniobutanal + NAD+ + H2O <=> 4-Trimethylammoniobutanoate + NADH + H+ (R03283, EC 1.2.1.3). Catalysed by aldehyde dehydrogenase (NAD+): BEN76_08970.

This pathway is Lysine degradation - Acinetobacter soli.
KEGG pathway asol00310
Class: Metabolism > Amino acid metabolism
